A KEGG organism pathway
Organism: Chryseobacterium gleum (Prokaryotes > Bacteria > Bacteroidota > Chryseobacterium)
Derived from the reference map by orthology, which does not show that the pathway is active here.

Reaction sequence 1 (genes listed for only part of it)
1) Phenylacetic acid => Phenylacetyl-CoA. ATP + Phenylacetic acid + CoA <=> AMP + Diphosphate + Phenylacetyl-CoA (R02539, EC 6.2.1.30). Catalysed by phenylacetate-CoA ligase: paaK_1 (NCTC11432_02983), paaK_2 (NCTC11432_03937).
2) Phenylacetyl-CoA => 2-(1,2-Epoxy-1,2-dihydrophenyl)acetyl-CoA. Phenylacetyl-CoA + Oxygen + NADPH + H+ <=> 2-(1,2-Epoxy-1,2-dihydrophenyl)acetyl-CoA + H2O + NADP+ (R09838, EC 1.14.13.149). Catalysed by ring-1,2-phenylacetyl-CoA epoxidase subunit PaaA: paaA (NCTC11432_03939); ring-1,2-phenylacetyl-CoA epoxidase subunit PaaB: NCTC11432_03940; ring-1,2-phenylacetyl-CoA epoxidase subunit PaaC: paaC (NCTC11432_03941); ring-1,2-phenylacetyl-CoA epoxidase subunit PaaD: NCTC11432_03943; ring-1,2-phenylacetyl-CoA epoxidase subunit PaaE: hmp_1 (NCTC11432_00434), hmp_2 (NCTC11432_03938).
3) 2-(1,2-Epoxy-1,2-dihydrophenyl)acetyl-CoA <=> 2-Oxepin-2(3H)-ylideneacetyl-CoA (R09837, EC 5.3.3.18). Catalysed by 2-(1,2-epoxy-1,2-dihydrophenyl)acetyl-CoA isomerase: echA8_2 (NCTC11432_03944).
4) 2-Oxepin-2(3H)-ylideneacetyl-CoA => 3-Oxo-5,6-dehydrosuberyl-CoA semialdehyde. 2-Oxepin-2(3H)-ylideneacetyl-CoA + H2O <=> 3-Oxo-5,6-dehydrosuberyl-CoA semialdehyde (R09836, EC 3.3.2.12). Catalysed by oxepin-CoA hydrolase / 3-oxo-5,6-dehydrosuberyl-CoA semialdehyde dehydrogenase: boxD (NCTC11432_03955).
5) 3-Oxo-5,6-dehydrosuberyl-CoA semialdehyde => 3-Oxo-5,6-dehydrosuberyl-CoA. 3-Oxo-5,6-dehydrosuberyl-CoA semialdehyde + NADP+ + H2O <=> 3-Oxo-5,6-dehydrosuberyl-CoA + NADPH + H+ (R09820, EC 1.2.1.91). Catalysed by oxepin-CoA hydrolase / 3-oxo-5,6-dehydrosuberyl-CoA semialdehyde dehydrogenase: boxD.
6) 3-Oxo-5,6-dehydrosuberyl-CoA => 5-Carboxy-2-pentenoyl-CoA. 3-Oxo-5,6-dehydrosuberyl-CoA + CoA <=> 5-Carboxy-2-pentenoyl-CoA + Acetyl-CoA (R09839, EC 2.3.1.223). Catalysed by 2-(1,2-epoxy-1,2-dihydrophenyl)acetyl-CoA isomerase: echA8_2.
7) 5-Carboxy-2-pentenoyl-CoA => (3S)-3-Hydroxyadipyl-CoA. Reaction R06942. No gene is listed for this step.
8) (3S)-3-Hydroxyadipyl-CoA => 3-Oxoadipyl-CoA. (3S)-3-Hydroxyadipyl-CoA + NAD+ <=> 3-Oxoadipyl-CoA + NADH + H+ (R06941, EC 1.1.1.157). Catalysed by 3-hydroxybutyryl-CoA dehydrogenase: paaH_1 (NCTC11432_01330), paaH_2 (NCTC11432_01657), paaH_3 (NCTC11432_03946).
9) 3-Oxoadipyl-CoA => Succinyl-CoA. Reaction R00829. No gene is listed for this step.

Further reactions
  2-Hydroxy-6-ketononatrienedioate => 2-Hydroxy-2,4-pentadienoate. 2-Hydroxy-6-ketononatrienedioate + H2O <=> 2-Hydroxy-2,4-pentadienoate + Fumarate (R06789, EC 3.7.1.14). Catalysed by 2-hydroxy-6-oxonona-2,4-dienedioate hydrolase: hsaD_2 (NCTC11432_03205).
  2-Hydroxy-6-oxonona-2,4-diene-1,9-dioate => Succinate + 2-Hydroxy-2,4-pentadienoate. 2-Hydroxy-2,4-pentadienoate + Succinate <=> 2-Hydroxy-6-oxonona-2,4-diene-1,9-dioate + H2O (R02603, EC 3.7.1.14). Catalysed by 2-hydroxy-6-oxonona-2,4-dienedioate hydrolase: hsaD_2.
  Phenylacetyl-CoA => Phenylacetic acid. Phenylacetyl-CoA + H2O <=> Phenylacetic acid + CoA (R09840, EC 3.1.2.-). Catalysed by acyl-CoA thioesterase: paaI (NCTC11432_03949).
  Phenylpyruvate <=> L-Phenylalanine. L-Phenylalanine + 2-Oxoglutarate <=> Phenylpyruvate + L-Glutamate (R00694, EC 2.6.1.1, 2.6.1.9). Catalysed by aspartate aminotransferase: NCTC11432_00313, NCTC11432_00894, aspC (NCTC11432_02484); histidinol-phosphate aminotransferase: hisC_1 (NCTC11432_00561).
  D-Phenylalanine => Phenylpyruvate. D-Phenylalanine + H2O + Quinone <=> Phenylpyruvate + Ammonia + Hydroquinone (R01374, EC 1.4.5.1). Catalysed by D-amino-acid dehydrogenase: thiO (NCTC11432_00790).
  Phenylpyruvate => 2-Hydroxyphenylacetate. Phenylpyruvate + Oxygen <=> 2-Hydroxyphenylacetate + CO2 (R01372, EC 1.13.11.27). Catalysed by 4-hydroxyphenylpyruvate dioxygenase: hpd (NCTC11432_04444).
  L-Phenylalanine => 2-Phenylacetamide. L-Phenylalanine + Oxygen <=> 2-Phenylacetamide + CO2 (R00698, EC 1.11.1.21). Catalysed by catalase-peroxidase: katG (NCTC11432_02464).

The pathway described above: Phenylalanine metabolism - Chryseobacterium gleum
KEGG pathway cgle00360
Class: Metabolism > Amino acid metabolism
